A KEGG organism pathway
Organism: Kwoniella dendrophila (Eukaryotes > Fungi > Basidiomycetes > Tremellomycetes)
Derived from the reference map by orthology, which does not show that the pathway is active here.

Genes
* L201_002988 (91093659): serine palmitoyltransferase [K00654; EC 2.3.1.50]
* L201_007048 (91097717): serine palmitoyltransferase [K00654; EC 2.3.1.50]
* L201_002442 (91093114): ceramide glucosyltransferase [K00720; EC 2.4.1.80]
* L201_001310 (91091982): serine/threonine-protein phosphatase 2A regulatory subunit A [K03456]
* L201_006289 (91096958): serine/threonine-protein phosphatase 2A regulatory subunit B [K04354]
* L201_005649 (91096319): serine/threonine-protein phosphatase 2A catalytic subunit [K04382; EC 3.1.3.16]
* L201_005267 (91095937): 3-dehydrosphinganine reductase [K04708; EC 1.1.1.102]
* L201_002716 (91093388): serine/threonine-protein phosphatase 2A regulatory subunit B' [K11584]

Name of this pathway: Cornified envelope formation - Kwoniella dendrophila
KEGG pathway kep04382
Class: Organismal Systems > Development and regeneration
